Pyrimidine salvage in Naasia aerilata NBRC 108725

Genome GCF_030296595.1 (Actinomycetota); 11 of 11 orthologous groups present.

- Cdd, Cytidine deaminase (COG0295; EC 3.5.4.5): QUE51_RS08495 (WP_286279071.1, 142 aa)
- SsnA, Cytosine deaminase (COG0402; EC 3.5.4.1): QUE51_RS00465 (WP_286277668.1, 252 aa), QUE51_RS00470 (WP_286277669.1, 234 aa), QUE51_RS07585 (WP_286278917.1, 314 aa), QUE51_RS07630 (WP_286278926.1, 328 aa), QUE51_RS07655 (WP_286278930.1, 450 aa)
- Upp, Uracil phosphoribosyltransferase (COG0035; EC 2.4.2.9): QUE51_RS07155 (WP_286278855.1, 211 aa)
- PyrR, Uracil phosphoribosyltransferase (COG2065; EC 2.4.2.9): QUE51_RS13850 (WP_286276957.1, 203 aa)
- Udk, Uridine kinase (COG0572; EC 2.7.1.48): QUE51_RS11410 (WP_286276520.1, 175 aa)
- DeoA, Thymidine phosphorylase (COG0213; EC 2.4.2.4): QUE51_RS08500 (WP_286279072.1, 427 aa)
- NrdB, Ribonucleotide reductase beta subunit (COG0208; EC 1.17.4.1): QUE51_RS03180 (WP_286278161.1, 329 aa)
- NrdA, Ribonucleotide reductase alpha subunit (COG0209; EC 1.17.4.1): QUE51_RS03185 (WP_286278163.1, 835 aa)
- Tdk, Thymidine kinase (COG1435; EC 2.7.1.21): QUE51_RS08025 (WP_286278989.1, 222 aa)
- Udp, Uridine phosphorylase (COG2820; EC 2.4.2.3): QUE51_RS05755 (WP_286278648.1, 251 aa)
- URH1, Pyrimidine-specific ribonucleoside hydrolase (COG1957; EC 3.2.2.8): QUE51_RS08505 (WP_286279074.1, 315 aa), QUE51_RS12835 (WP_286276758.1, 327 aa), QUE51_RS17250 (WP_286277547.1, 319 aa)
